Organism: Achlya hypogyna. Proteins placed by automatic annotation (unreviewed entries).

Member: very-long-chain (3R)-3-hydroxyacyl-CoA dehydratase (EC 4.2.1.134). Genes: ACHHYP_09810 (A0A1V9YMC0)
  a very-long-chain (3R)-3-hydroxyacyl-CoA = a very-long-chain (2E)-enoyl-CoA + H2O [RHEA:45812]

Pathway: fatty acid biosynthesis (lipid metabolism) in Achlya hypogyna.
